Tyrosine metabolism - Limosilactobacillus panis
KEGG pathway lpas00350
Organism: Limosilactobacillus panis (Prokaryotes > Bacteria > Bacilli > Limosilactobacillus)
Projected from a reference pathway through KEGG orthologs, so not all of it need apply to this organism.
Class: Metabolism > Amino acid metabolism

[Reactions]
- 4-Hydroxyphenylacetaldehyde => 4-Hydroxyphenylethanol. 4-Hydroxyphenylethanol + NAD+ <=> 4-Hydroxyphenylacetaldehyde + NADH + H+ (R04304, EC 1.1.1.90). Catalysed by aryl-alcohol dehydrogenase: KZE55_00085.
- 2-Hydroxyhepta-2,4-dienedioate => 2,4-Dihydroxyhept-2-enedioate. 2-Hydroxyhepta-2,4-dienedioate + H2O <=> 2,4-Dihydroxyhept-2-enedioate (R06897, EC 4.2.1.-). Catalysed by 2-oxo-hept-3-ene-1,7-dioate hydratase: KZE55_05470.
- Succinate semialdehyde => Succinate. Succinate semialdehyde + NAD+ + H2O <=> Succinate + NADH + H+ (R00713, EC 1.2.1.16). Catalysed by succinate-semialdehyde dehydrogenase / glutarate-semialdehyde dehydrogenase: KZE55_09315.
- Succinate semialdehyde => Succinate. Succinate semialdehyde + NADP+ + H2O <=> Succinate + NADPH + H+ (R00714, EC 1.2.1.16, 1.2.1.79). Catalysed by succinate-semialdehyde dehydrogenase / glutarate-semialdehyde dehydrogenase: KZE55_09315.
- 2-Oxohept-3-enedioate => 2,4-Dihydroxyhept-2-enedioate. 2-Oxohept-3-enedioate + H2O <=> 2,4-Dihydroxyhept-2-enedioate (R04132, EC 4.2.1.-). Catalysed by 2-oxo-hept-3-ene-1,7-dioate hydratase: KZE55_05470.
- 3,4-Dihydroxyphenylethyleneglycol <=> 3,4-Dihydroxymandelaldehyde. 3,4-Dihydroxyphenylethyleneglycol + NAD+ <=> 3,4-Dihydroxymandelaldehyde + NADH + H+ (R04880, EC 1.1.1.1). Catalysed by acetaldehyde dehydrogenase / alcohol dehydrogenase: adhE (KZE55_02530); alcohol dehydrogenase, propanol-preferring: adhP (KZE55_07830), KZE55_08185.
